UDP-α-D-glucuronate biosynthesis (from myo-inositol)

Organism: Medicago truncatula
Source: MtruncatulaCyc table of 20230103 (computationally predicted pathway/genome database)

Reactions in order:
1. dioxygen + myo-inositol => aldehydo-D-glucuronate + H+ + H2O (EC 1.13.99.1; MYO-INOSITOL-OXYGENASE-RXN)
   enzyme: myo-inositol oxygenase, encoded by MtrunA17_Chr8g0341281, MtrunA17_Chr8g0389591
2. aldehydo-D-glucuronate <=> D-glucopyranuronate (RXN-14693; spontaneous)
3. D-glucopyranuronate + ATP => α-D-glucuronate 1-phosphate + ADP + H+ (EC 2.7.1.43; GLUCURONOKINASE-RXN)
   enzyme: glucuronokinase, encoded by MtrunA17_Chr6g0449231
4. H+ + α-D-glucuronate 1-phosphate + UTP <=> UDP-α-D-glucuronate + diphosphate (EC 2.7.7.44; 2.7.7.44-RXN)
   enzyme: glucuronate-1-phosphate uridylyltransferase, encoded by MtrunA17_Chr3g0125301

Genes (4): MtrunA17_Chr8g0341281, MtrunA17_Chr8g0389591, MtrunA17_Chr6g0449231, MtrunA17_Chr3g0125301

Identifier: PWY-4841
Synonyms: UDP-D-GlcA biosynthesis; UDP-D-glucuronic acid biosynthesis; inositol oxidation pathway
Pathway class: Cyclitol Degradation; UDP-sugar Biosynthesis
Linked pathways: UDP-α-D-glucuronate -> UDP-α-D-galacturonate biosynthesis I (from UDP-D-glucuronate) -> UDP-α-D-xylose biosynthesis
Evidence in the reference record: experimental
References: PMID 14976233, 15660207, 11554483, 5570433

Summary (from the reference record of this pathway):
General Background In plants, a large amount of the cell-wall biomass is derived from the precursor UDP-glucuronate (UDP-GlcA) through the complex interconversion of nucleotide sugars (for review see [PMID 15134748]). UDP-GlcA is converted to a number of other sugars including UDP-galacturonate, UDP-xylose and UDP-arabinose. UDP-GlcA is synthesized in plants via two independent routes. The more predominant route involves the direct oxidation of UDP-glucose by UDP-glucose dehydrogenase (see UDP-α-D-glucose + H2O + 2 NAD+ => UDP-α-D-glucuronate + 2 NADH + 3 H+). A second pathway (this pathway) however has been described in plants and relies on the oxygenation of myo-inositol. Free myo-inositol is synthesized from glucose-6-phosphate, phytate or acquired from exogenous sources. Key Notes on the Enzymes: Within the inositol oxygenase pathway, myo-inositol is converted into free GlcA by myo-inositol oxygenase (MIOX, EC 1.13.99.1). This enzyme is a key committing step in the pathway as it catalyzes the thermodynamically irreversible oxygenative cleavage of myo-inositol to GlcA. The second step of the pathway involves the conversion of GlcA into GlcA 1-phosphate. This reaction is catalyzed by a glucuronokinase in the presence of ATP and Mg2+. This catalytic activity has been reported in several plants (for example, Zea mays, Nicotiana tabacum, and Glycine max ). It was first characterized in more detail only in Phaseolus aureus and Lilium longifolium [PMID 192151, 13661996], but work on the latter enzyme eventually allowed for the identification of a full-length functional glucuronokinase in Arabidopsis thaliana [PMID 19951951]. The last step of the pathway is catalyzed by enzymes with UDP-glucuronate pyrophosphate activity. One enzyme partially purified from barley seedlings was shown to catalyze the conversion of GlcA 1-phosphate into UDP-GlcA [PMID 5570433]. The study of this enzyme suggested that the production of UDP-GlcA from myo-inositol might be the predominant route in young barley seedlings. A second enzyme isolated from pea sprouts was also shown to catalyze this reaction. Interestingly, this enzyme was able to convert a wide range of monosaccharides 1-phosphate to their activated UDP-sugar form. This enzyme was postulated to be involved in the formation of UDP-sugars at the end of salvage pathways in higher plants [PMID 15326166].
